Organism: Ectopseudomonas chengduensis. Proteins placed by automatic annotation (unreviewed entries).

Sub-pathway: 2-oxobutanoate from L-threonine
Step 1 of 1: threonine ammonia-lyase (EC 4.3.1.19). Genes: ilvA (SAMN05216576_113126, A0A1G6TAP3)
  L-threonine = 2-oxobutanoate + NH4(+) [RHEA:22108]

Sub-pathway: L-isoleucine from 2-oxobutanoate
Step 1 of 4: acetolactate synthase (EC 2.2.1.6). Genes: SAMN05216576_112196 (A0A1G6SXB3), SAMN05216576_112197 (A0A1G6SXD1)
  2 pyruvate + H(+) = (2S)-2-acetolactate + CO2 [RHEA:25249]
Step 2 of 4: ketol-acid reductoisomerase (NADP(+)) (EC 1.1.1.86); ketol-acid reductoisomerase [NAD(P)(+)] (EC 1.1.1.383). Genes: ilvC (SAMN05216576_112199, A0A1G6SWW7)
  (2R)-2,3-dihydroxy-3-methylbutanoate + NADP(+) = (2S)-2-acetolactate + NADPH + H(+) [RHEA:22068]
  (2R,3R)-2,3-dihydroxy-3-methylpentanoate + NADP(+) = (S)-2-ethyl-2-hydroxy-3-oxobutanoate + NADPH + H(+) [RHEA:13493]
Step 3 of 4: dihydroxy-acid dehydratase (EC 4.2.1.9). Genes: ilvD (SAMN05216576_113144, A0A1G6TCM7)
  (2R)-2,3-dihydroxy-3-methylbutanoate = 3-methyl-2-oxobutanoate + H2O [RHEA:24809]
  (2R,3R)-2,3-dihydroxy-3-methylpentanoate = (S)-3-methyl-2-oxopentanoate + H2O [RHEA:27694]
Step 4 of 4: branched-chain-amino-acid transaminase (EC 2.6.1.42). Genes: ilvE (SAMN05216576_101818, A0A1G6JQV5)
  L-leucine + 2-oxoglutarate = 4-methyl-2-oxopentanoate + L-glutamate [RHEA:18321]
  L-valine + 2-oxoglutarate = 3-methyl-2-oxobutanoate + L-glutamate [RHEA:24813]
  L-isoleucine + 2-oxoglutarate = (S)-3-methyl-2-oxopentanoate + L-glutamate [RHEA:24801]

Pathway: L-isoleucine biosynthesis (amino-acid biosynthesis) in Ectopseudomonas chengduensis.
